Carbohydrate-active enzymes of one genome, by CAZy family (locus or protein name [GenBank protein]).
Glycoside Hydrolases (GH) in 41 proteins; GlycosylTransferases (GT) in 27 proteins; Carbohydrate Esterases (CE) in 11 proteins; Carbohydrate-Binding Modules (CBM) in 5 proteins

GH1
  CWR57_15370 [AUA38322.1]
  CWR57_15485 [AUA38340.1]
  CWR57_15585 [AUA38355.1]
  CWR57_15615 [AUA38361.1]
  CWR57_15285 [AUA38306.1]
  CWR57_03910 [AUA36142.1]
  CWR57_01775 [AUA35757.1]
GH4
  CWR57_06215 [AUA39085.1]
  CWR57_15155 [AUA39131.1]
  CWR57_12390 [AUA37759.1]
  CWR57_14560 [AUA38166.1]
  CWR57_04140 [AUA36187.1]
GH5
  CWR57_12555 [AUA37788.1]
  CWR57_19375 [AUA39009.1]
GH13
  CWR57_15345 [AUA38317.1]
  CWR57_02070 [AUA35808.1]
  CWR57_04265 [AUA36209.1]
GH18
  CWR57_06740 [AUA36673.1]
GH23
  CWR57_18500 [AUA38902.1]
  CWR57_14190 [AUA38095.1]
  CWR57_01055 [AUA35620.1]
  CWR57_05095 [AUA36359.1]
GH31
  CWR57_15210 [AUA38291.1]
GH32
  CWR57_09045 [AUA37110.1]
GH38
  CWR57_12675 [AUA37812.1]
  CWR57_15315 [AUA38312.1]
  CWR57_14920 [AUA38237.1]
GH43+CBM91
  CWR57_19380 [AUA39010.1]
GH65
  CWR57_10805 [AUA37451.1]
  CWR57_15610 [AUA38360.1]
GH73
  CWR57_10800 [AUA37450.1]
  CWR57_04660 [AUA36284.1]
  CWR57_06045 [AUA36541.1]
GH113
  CWR57_04650 [AUA36282.1]
GH123
  CWR57_12560 [AUA37789.1]
GH170
  CWR57_15090 [AUA38271.1]
  CWR57_18715 [AUA38940.1]
GH190
  CWR57_02405 [AUA35872.1]
GHnc
  CWR57_10830 [AUA37456.1]
GT1
  CWR57_15505 [AUA38344.1]
GT2
  CWR57_13740 [AUA38017.1]
  CWR57_13755 [AUA38020.1]
  CWR57_16840 [AUA38592.1]
  CWR57_13745 [AUA38018.1]
  CWR57_13735 [AUA38016.1]
  CWR57_01125 [AUA39057.1]
  CWR57_12550 [AUA37787.1]
  CWR57_04640 [AUA36280.1]
  CWR57_05535 [AUA36446.1]
  CWR57_01130 [AUA35634.1]
GT4
  CWR57_13725 [AUA38015.1]
  CWR57_04035 [AUA36166.1]
GT5
  CWR57_04255 [AUA36207.1]
GT28
  CWR57_13500 [AUA37970.1]
  CWR57_06245 [AUA39086.1]
  CWR57_13100 (MurG) [AUA37894.1]
  CWR57_19080 [AUA38996.1]
GT32
  CWR57_13765 [AUA38022.1]
GT35
  CWR57_04260 [AUA36208.1]
GT44
  CWR57_03045 (TcdB) [AUA35979.1]
  CWR57_03065 [AUA35982.1]
GT51
  CWR57_11785 [AUA37639.1]
  CWR57_03730 [AUA36107.1]
GT119
  CWR57_13105 [AUA37895.1]
  CWR57_05205 [AUA36381.1]
GT125
  CWR57_13760 [AUA38021.1]
CE4
  CWR57_12825 [AUA37840.1]
  CWR57_16385 [AUA38502.1]
  CWR57_13495 [AUA37969.1]
  CWR57_16435 [AUA38512.1]
  CWR57_13470 (PdaA) [AUA37964.1]
  CWR57_07210 [AUA36761.1]
  CWR57_06725 (PdaA) [AUA36670.1]
  CWR57_07385 [AUA36794.1]
  CWR57_06795 [AUA36683.1]
CE9
  CWR57_17465 (NagA) [AUA38708.1]
  CWR57_04535 (NagA) [AUA36261.1]
CBM34+GH13
  CWR57_10815 [AUA37453.1]
CBM48+GH13
  CWR57_12465 [AUA37773.1]
CBM50
  CWR57_18160 [AUA38839.1]
  CWR57_07695 [AUA36855.1]

Name of this entry: Clostridioides difficile R0104a.